Lipoate biosynthesis in Halodesulfurarchaeum formicicum HTSR1

Genome GCF_001767315.1 (Euryarchaeota); 2 of 3 orthologous groups present.

- LipA, Lipoate synthase (COG0320; EC 2.8.1.8): HTSR_RS00055 (WP_257785455.1, 306 aa)
- LplA, Lipoate-protein ligase A (COG0095; EC 6.3.1.20): HTSR_RS00050 (WP_157754343.1, 247 aa), HTSR_RS08220 (WP_070365513.1, 248 aa)
Not found in this genome: LipB (COG0321)
